Organism: endosymbiont of Tevnia jerichonana (vent Tica). Proteins placed by automatic annotation (unreviewed entries).

Sub-pathway: thiamine phosphate from 4-amino-2-methyl-5-diphosphomethylpyrimidine and 4-methyl-5-(2-phosphoethyl)-thiazole
Step 1 of 1: thiamine phosphate synthase (EC 2.5.1.3). Genes: thiE (TevJSym_as00130, G2FGV1)
  2-[(2R,5Z)-2-carboxy-4-methylthiazol-5(2H)-ylidene]ethyl phosphate + 4-amino-2-methyl-5-(diphosphooxymethyl)pyrimidine + 2 H(+) = thiamine phosphate + CO2 + diphosphate [RHEA:47844]
  2-(2-carboxy-4-methylthiazol-5-yl)ethyl phosphate + 4-amino-2-methyl-5-(diphosphooxymethyl)pyrimidine + 2 H(+) = thiamine phosphate + CO2 + diphosphate [RHEA:47848]
  4-methyl-5-(2-phosphooxyethyl)-thiazole + 4-amino-2-methyl-5-(diphosphooxymethyl)pyrimidine + H(+) = thiamine phosphate + diphosphate [RHEA:22328]

Sub-pathway: thiamine diphosphate from thiamine phosphate
Step 1 of 1: thiamine-phosphate kinase (EC 2.7.4.16). Genes: thiL (TevJSym_ad00720, G2FCV8)
  thiamine phosphate + ATP = thiamine diphosphate + ADP [RHEA:15913]

Not placed at a step:
Member: thiazole synthase (EC 2.8.1.10). Genes: thiG (TevJSym_bv00130, G2FJR6)
  [ThiS sulfur-carrier protein]-C-terminal-Gly-aminoethanethioate + 2-iminoacetate + 1-deoxy-D-xylulose 5-phosphate = [ThiS sulfur-carrier protein]-C-terminal Gly-Gly + 2-[(2R,5Z)-2-carboxy-4-methylthiazol-5(2H)-ylidene]ethyl phosphate + 2 H2O + H(+) [RHEA:26297]
Other members. Genes: thiO (TevJSym_am00320, G2FFI9), thiD (TevJSym_as00120, G2FGV0)

Pathway: thiamine diphosphate biosynthesis (cofactor biosynthesis) in endosymbiont of Tevnia jerichonana (vent Tica).
